7-cyano-7-deazaguanine biosynthesis in Acinetobacter brisouii CIP 110357

Class: Purine metabolism. Proteins placed by automatic annotation (unreviewed entries).

Member: 6-carboxytetrahydropterin synthase (EC 4.1.2.50). Genes: P255_01110 (V2VW86)
  7,8-dihydroneopterin 3'-triphosphate + H2O = 6-carboxy-5,6,7,8-tetrahydropterin + triphosphate + acetaldehyde + 2 H(+) [RHEA:27966]
Member: 7-carboxy-7-deazaguanine synthase (EC 4.3.99.3). Genes: queE (P255_01689, V2U9J2)
  6-carboxy-5,6,7,8-tetrahydropterin + H(+) = 7-carboxy-7-carbaguanine + NH4(+) [RHEA:27974]
Member: 7-cyano-7-deazaguanine synthase (EC 6.3.4.20). Genes: queC (P255_01690, V2VTW0)
  7-carboxy-7-carbaguanine + NH4(+) + 2 ATP = 7-cyano-7-carbaguanine + 2 AMP + 2 diphosphate + 2 H(+) [RHEA:27982]
